Thiamine diphosphate biosynthesis in Ancylomarina longa

Class: Cofactor biosynthesis. Proteins placed by automatic annotation (unreviewed entries).

Sub-pathway: thiamine diphosphate from thiamine phosphate
Step 1 of 1: thiamine-phosphate kinase (EC 2.7.4.16). Genes: thiL (DLK05_13755, A0A434AG11)
  thiamine phosphate + ATP = thiamine diphosphate + ADP [RHEA:15913]
